One subsystem of AGORA2 Collinsella massiliensis An5, a genome-scale metabolic model of Collinsella massiliensis An5, version 2.01: 18 reactions and 12 genes.

1. alkaline phosphatase (Dihydroneopterin), EC 3.1.3.1
   7,8-dihydroneopterin 3-triphosphate(4-) + 3 H2O → Dihydroneopterin + 2 H+ + 3 phosphate  (cytosol)
   Genes: (B5G02_RS09235 or B5G02_RS06205) or B5G02_RS05535
   MetaNetX MNXR603

2. dihydropteroate synthase, EC 2.5.1.15
   2-Amino-4-hydroxy-6-hydroxymethyl-7,8-dihydropteridine + 4-Aminobenzoate → Dihydropteroate + H2O  (cytosol)
   Genes: B5G02_RS05965
   MetaNetX MNXR1587

3. dihydrofolate synthase, EC 6.3.2.12
   ATP + Dihydropteroate + L-glutamate → ADP + 7,8-Dihydrofolate + H+ + phosphate  (cytosol)
   Genes: B5G02_RS03220 and B5G02_RS03220
   MetaNetX MNXR32670

4. dihydrofolate reductase, EC 1.5.1.3
   7,8-Dihydrofolate + NADP+ ⇌ Folate + NADPH  (cytosol)
   Genes: B5G02_RS04270
   MetaNetX MNXR2269

5. Dihydrofolate Reductase, EC 1.5.1.3
   7,8-Dihydrofolate + H+ + NADPH ⇌ NADP+ + 5,6,7,8-Tetrahydrofolate  (cytosol)
   Genes: B5G02_RS04270
   Rhea 15012; KEGG R00939; MetaNetX MNXR97401

6. TetrahydrofolateL-glutamate gamma-ligase (ADP-forming), EC 6.3.2.17
   ATP + L-glutamate + 5,6,7,8-Tetrahydrofolate → ADP + H+ + phosphate + Tetrahydrofolyl-[Glu](2)  (cytosol)
   Genes: B5G02_RS03220 and B5G02_RS03220
   MetaNetX MNXR82872

7. Formate-Tetrahydrofolate Ligase, EC 6.3.2.17
   ATP + Formate + 5,6,7,8-Tetrahydrofolate → 10-Formyltetrahydrofolate + ADP + phosphate  (cytosol)
   Genes: B5G02_RS03245
   MetaNetX MNXR2319

8. Folylpolyglutamate Synthetase (10Fthf), EC 6.3.2.17
   10-Formyltetrahydrofolate + ATP + 4 L-glutamate → 10-formyltetrahydrofolate-[Glu](5) + ADP + 3 H2O + H+ + phosphate  (cytosol)
   Genes: B5G02_RS03220 and B5G02_RS03220
   MetaNetX MNXR81305

9. Methenyltetrahydrofolate Cyclohydrolase, EC 3.5.4.9
   H2O + 5,10-Methenyltetrahydrofolate ⇌ 10-Formyltetrahydrofolate + H+  (cytosol)
   Genes: B5G02_RS03245 or (B5G02_RS03235 and B5G02_RS03235)
   Rhea 23703; KEGG R01655; MetaNetX MNXR101748

10. dihydropteroate synthase, EC 2.5.1.15
   2-Amino-4-hydroxy-6-hydroxymethyl-7,8-dihydropteridine diphosphate + 4-Aminobenzoate → Dihydropteroate + Diphosphate  (cytosol)
   Genes: B5G02_RS05965
   MetaNetX MNXR69004

11. Formiminotetrahydrofolate Cyclodeaminase (Ec 4.3.1.4), EC 3.2.1.18
   5-Formiminotetrahydrofolate + 2 H+ ⇌ 5,10-Methenyltetrahydrofolate + Ammonium  (cytosol)
   Genes: B5G02_RS03240
   MetaNetX MNXR82885

12. Methylenetetrahydrofolate Dehydrogenase (NADP), EC 1.5.1.5
   5,10-Methylenetetrahydrofolate + NADP+ ⇌ 5,10-Methenyltetrahydrofolate + NADPH  (cytosol)
   Genes: B5G02_RS03235 and B5G02_RS03235
   Rhea 22815; KEGG R01220; MetaNetX MNXR101749

13. 5-Formethyltetrahydrofolate Cyclo-Ligase, EC 6.3.3.2
   5-formyltetrahydrofolate(2-) + ATP → ADP + 5,10-Methenyltetrahydrofolate + phosphate  (cytosol)
   Genes: B5G02_RS03225
   Rhea 10491; KEGG R02301; MetaNetX MNXR99668

14. methylenetetrahydrofolate reductase NADPH2, EC 1.5.1.20
   5-Methyltetrahydrofolate + NADP+ ⇌ 2 H+ + 5,10-Methylenetetrahydrofolate + NADPH  (cytosol)
   Genes: B5G02_RS00340
   MetaNetX MNXR3645

15. GTP 7, 8-8, 9-Dihydrolase, EC 3.5.4.16
   GTP + H2O → Formamidopyrimidine nucleoside triphosphate  (cytosol)
   Genes: B5G02_RS03230
   MetaNetX MNXR2834

16. Formamidopyrimidine Nucleoside Triphosphate 7, 8-8, 9-Dihydrolase, EC 3.5.4.16
   Formamidopyrimidine nucleoside triphosphate + H2O → 2,5-Diaminopyrimidine nucleoside triphosphate + Formate + H+  (cytosol)
   Genes: B5G02_RS03230
   MetaNetX MNXR85297

17. GTP 7, 8-8, 9-Dihydrolase, EC 3.5.4.16
   2,5-Diaminopyrimidine nucleoside triphosphate → 2,5-Diamino-6-(5-triphosphoryl-3,4-trihydroxy-2-oxopentyl)- amino-4-oxopyrimidine  (cytosol)
   Genes: B5G02_RS03230
   MetaNetX MNXR74388

18. 2-Amino-4-Hydroxy-6- (Erythro-1, 2, 3-Trihydroxypropyl) Dihydropteridine Triphosphate 7, 8-8, 9-Dihydrolase, EC 3.5.4.16
   7,8-dihydroneopterin 3-triphosphate(4-) + H2O → 2,5-Diamino-6-(5-triphosphoryl-3,4-trihydroxy-2-oxopentyl)- amino-4-oxopyrimidine  (cytosol)
   Genes: B5G02_RS03230
   MetaNetX MNXR74304

Subsystem: Folate metabolism